Phosphatidylglycerol biosynthesis in Enterococcus quebecensis

Class: Phospholipid metabolism. Proteins placed by automatic annotation (unreviewed entries).

Sub-pathway: phosphatidylglycerol from CDP-diacylglycerol
Step 1 of 2: CDP-diacylglycerol--glycerol-3-phosphate 1-phosphatidyltransferase (EC 2.7.8.5). Genes: BCR23_06935 (A0A1E5GT74)
  a CDP-1,2-diacyl-sn-glycerol + sn-glycerol 3-phosphate = a 1,2-diacyl-sn-glycero-3-phospho-(1'-sn-glycero-3'-phosphate) + CMP + H(+) [RHEA:12593]
